Lactucaxanthin biosynthesis

Organism: Panicum hallii var. hallii ("HAL2")
Source: Plant Reactome R-PHH-1119492; GO: xanthophyll biosynthetic process (GO:0016123)

Inferred computationally, by protein orthology, from the curated rice pathway; names of forms and residue numbers follow that pathway's proteins.

Part of: Secondary metabolism

Steps in order:

Reaction 1: epsilon-ring hydroxylase
Inputs: epsilon-carotene + O2 + hydrogen donor
Outputs: epsilon,epsilon-carotene-3-diol + H2O + hydrogen acceptor
Compartment: cytosol
Catalyst: GQ55_9G411000
Leads to: step 2

Reaction 2: epsilon-ring hydroxylase
Inputs: epsilon,epsilon-carotene-3-diol + O2 + hydrogen donor
Outputs: lactucaxanthin + H2O + hydrogen acceptor
Compartment: cytosol
Catalyst: GQ55_9G411000

Participating genes (1): GQ55_9G411000